Chromatin organisation > histone chaperone activities > FACT histone chaperone complex > component SSRP
Avicennia marina, MapMan bin assignment (PLAZA 5.0)

Identifier: 12.2.2.2
Parent bin: Chromatin organisation > histone chaperone activities > FACT histone chaperone complex

Genes assigned to this bin (2):
- MSTRG.3316
- MSTRG.3218
